One subsystem of EMBL GEMs Calditerricola satsumensis JCM 14719, a genome-scale metabolic model of Calditerricola satsumensis JCM 14719: 5 reactions and 2 genes.
The model file names no subsystems; reactions are grouped by the subsystem or pathway that their identifiers have in BiGG, VMH, KEGG or MetaCyc, so a group may be only a fragment of its pathway.

1. Allantoinase, EC 3.5.2.5
   Allantoin + H2O -> Allantoate + H+  (cytosol)

2. Ferredoxin-Nitrite Reductase, EC 1.7.7.1
   8 H+ + Nitrite + 6 Reduced ferredoxin -> 2 H2O + Ammonium + 6 Oxidized ferredoxin  (cytosol)
   Genes: WP_054669516.1

3. Nitrite Reductase (Ubiquinole-8, periplasm)
   3 Ubiquinol-8 [cytosol] + 2 H+ [periplasm] + Nitrite [periplasm] -> 3 Ubiquinone-8 [cytosol] + 2 H2O [periplasm] + Ammonium [periplasm]

4. Nitrite Reductase (Menaquinole-8, periplasm)
   3 Menaquinol 8 [cytosol] + 2 H+ [periplasm] + Nitrite [periplasm] -> 3 Menaquinone 8 [cytosol] + 2 H2O [periplasm] + Ammonium [periplasm]

5. Ureidoglycolate hydrolase, EC 3.5.3.19
   2 H+ + H2O + (-)-Ureidoglycolate -> CO2 + Glyoxylate + 2 Ammonium  (cytosol)
   Genes: WP_054673109.1

Subsystem: Nitrogen metabolism